Pathway: Nonribosomal peptide structures - Flavobacterium crocinum
KEGG pathway fcr01054
Organism: Flavobacterium crocinum (Prokaryotes > Bacteria > Bacteroidota > Flavobacterium)
Genes are placed on KEGG's reference pathway by orthology. The organism may not use every step.
Class: Metabolism > Metabolism of terpenoids and polyketides

## Genes
  HYN56_13680: aspartate racemase [K01779; EC 5.1.1.13]
